Organism: Rattus norvegicus (translated from human by orthology)
Evidence: text mining, prediction, high-throughput screens or automatic expansion of pathway diagrams; not curated as such by hand

Text-mined or predicted regulation:
Transcription factors without a cited paper, each regulates transcription of [this gene product]: Egr1, Foxa1, Tfap2c, Zfp263 [PAZAR, DoRothEA confidence D]

Target: Exoc3l2
Identifier: A0A8I6A4S8